L-leucine biosynthesis in Microscilla marina ATCC 23134

Class: Amino-acid biosynthesis. Proteins placed by automatic annotation (unreviewed entries).

Sub-pathway: L-leucine from 3-methyl-2-oxobutanoate
Step 1 of 4: 2-isopropylmalate synthase (EC 2.3.3.13). Genes: leuA (M23134_05910, A1ZWW3)
  3-methyl-2-oxobutanoate + acetyl-CoA + H2O = (2S)-2-isopropylmalate + CoA + H(+) [RHEA:21524]
Step 2 of 4: 3-isopropylmalate dehydratase (EC 4.2.1.33). Genes: leuC (M23134_05907, A1ZWW0), leuD (M23134_05908, A1ZWW1)
  (2R,3S)-3-isopropylmalate = (2S)-2-isopropylmalate [RHEA:32287]
Step 3 of 4: 3-isopropylmalate dehydrogenase (EC 1.1.1.85). Genes: leuB (M23134_05909, A1ZWW2)
  (2R,3S)-3-isopropylmalate + NAD(+) = 4-methyl-2-oxopentanoate + CO2 + NADH [RHEA:32271]
Step 4 of 4: branched-chain-amino-acid transaminase (EC 2.6.1.42). Genes: M23134_02636 (A1ZNS8)
  L-leucine + 2-oxoglutarate = 4-methyl-2-oxopentanoate + L-glutamate [RHEA:18321]
  L-valine + 2-oxoglutarate = 3-methyl-2-oxobutanoate + L-glutamate [RHEA:24813]
  L-isoleucine + 2-oxoglutarate = (S)-3-methyl-2-oxopentanoate + L-glutamate [RHEA:24801]
Step 4 of 4: branched-chain-amino-acid transaminase (EC 2.6.1.42). Genes: ilvE (M23134_02139, A1ZNB8)
  L-isoleucine + 2-oxoglutarate = (S)-3-methyl-2-oxopentanoate + L-glutamate [RHEA:24801]
  L-valine + 2-oxoglutarate = 3-methyl-2-oxobutanoate + L-glutamate [RHEA:24813]
  L-leucine + 2-oxoglutarate = 4-methyl-2-oxopentanoate + L-glutamate [RHEA:18321]
